Organism: Zea mays
Source: MapMan bin assignment (PLAZA 5.0)

Genes assigned to this bin (2):
- LOC103639259 (egg cell-secreted protein 1.3)
- Zm00001eb139260

MapMan bin: Phytohormone action > signalling peptides > CRP (cysteine-rich-peptide) category > EC1-peptide activity > EC1-precursor polypeptide
Identifier: 11.10.2.5.1
Parent bin: Phytohormone action > signalling peptides > CRP (cysteine-rich-peptide) category > EC1-peptide activity
